Protoheme biosynthesis in Terriglobus saanensis SP1PR4

Class: Porphyrin-containing compound metabolism. Proteins placed by automatic annotation (unreviewed entries).

Sub-pathway: protoheme from protoporphyrin-IX
Step 1 of 1: protoporphyrin ferrochelatase (EC 4.98.1.1); coproporphyrin ferrochelatase (EC 4.99.1.9). Genes: hemH (AciPR4_3785, E8V1B9)
  heme b + 2 H(+) = protoporphyrin IX + Fe(2+) [RHEA:22584]
  Fe-coproporphyrin III + 2 H(+) = coproporphyrin III + Fe(2+) [RHEA:49572]

Not placed at a step:
Member: coproporphyrinogen III oxidase (coproporphyrin-forming) (EC 1.3.3.15). Genes: AciPR4_3784 (E8V1B8)
  coproporphyrinogen III + 3 O2 = coproporphyrin III + 3 H2O2 [RHEA:43436]
